Target: Tax1bp3
Organism: Rattus norvegicus (translated from human by orthology)
Identifier: Q4QQV1
Protein name: Tax1-binding protein 3

Regulation collected from pathway and interaction resources:
- Signalling regulators without a cited paper, each activates Tax1bp3: A6JPB2 [Cui2007, Wang]
- Binding partners, no direction known: A6HSS0 [ELM, HINT, LMPID; PMID 19635485]; A6IC54 [Cui2007, Wang]; A6IGC5 [Cui2007, Wang]; Ctnnb1 [BioGRID, HINT, HPRD, IntAct; PMID 18835279, 12874278, 33961781, 20211142]; Tcea2 [HPRD, SPIKE; PMID 16169070]